Organism: Parvibaculum lavamentivorans DS-1, genome GCF_000017565.1 (Alphaproteobacteria); 4 of 37 orthologous groups of one pathway present.

- MltE, Lytic murein transglycosylase or regulatory protein (may contain LysM/invasin domain), includes type III secretion system proteins IagB/IpgF/YsaH (COG0741): PLAV_RS03650 (WP_011995631.1, 616 aa), PLAV_RS06105 (WP_041535875.1, 237 aa), PLAV_RS09235 (WP_012110730.1, 251 aa), PLAV_RS14530 (WP_168713207.1, 750 aa), PLAV_RS18945 (WP_012110909.1, 310 aa)
- SctL, Flagellar biosynthesis/Type III secretion system stator protein FliH/YscL/OrgB/HrpE, SctL family (COG1317): PLAV_RS11050 (WP_049767769.1, 229 aa)
- SctN, Flagellar biosynthesis/Type III secretion system ATPase FliI/YscN/InvC/EscN, SctN family (COG1157): PLAV_RS11015 (WP_012111094.1, 445 aa)
- SctQ, Flagellar biosynthesis/Type III secretion system protein FliN/YscQ/SpaO/HrcQ, SctQ family (COG1886): PLAV_RS11045 (WP_012111100.1, 117 aa), PLAV_RS14080 (WP_012111697.1, 78 aa)
Not found in this genome: FlgN (COG3418), LcrH (COG6021), LcrQ (COG6030), SctA (COG6009), SctB (COG6010), SctD (COG6011), SctE (COG5613), SctF (COG6012), SctG (COG3126), SctI (COG6013), SctJ (COG4669), SctK (COG6014), SctO (COG6015), SctP (COG6016), SctR (COG4790), SctS (COG4794), SctT (COG4791), SctU (COG4792), SctV (COG4789), SctW (COG6017), SycN (COG6023), TyeA (COG6024), YlqH (COG2257), YopE (COG6025), YopH (COG5599), YopM (COG4886), YopP (COG6026), YopR (COG6028), YopT (COG6029), YscB (COG6020), YscE (COG6019), YscG (COG6018), YscX (COG6022)

Pathway or system: Type III secretion system.
